Pathway: Carotenoid biosynthesis - Ferriphaselus amnicola
KEGG pathway fam00906
Organism: Ferriphaselus amnicola (Prokaryotes > Bacteria > Betaproteobacteria > Ferriphaselus)
Genes are placed on KEGG's reference pathway by orthology. The organism may not use every step.
Only part of this genome's gene assignments is listed here.
Class: Metabolism > Metabolism of terpenoids and polyketides

[Reactions]
  Geranylgeranyl diphosphate => Prephytoene diphosphate. 2 Geranylgeranyl diphosphate <=> Diphosphate + Prephytoene diphosphate (R02065, EC 2.5.1.32). Catalysed by 15-cis-phytoene synthase: OYT1_ch0654.
  Prephytoene diphosphate => 15-cis-Phytoene. Prephytoene diphosphate <=> Diphosphate + 15-cis-Phytoene (R04218, EC 2.5.1.32). Catalysed by 15-cis-phytoene synthase: OYT1_ch0654.
  Prephytoene diphosphate => 15-cis-Phytoene. Prephytoene diphosphate <=> all-trans-Phytoene + Diphosphate (R07270, EC 2.5.1.32). Catalysed by 15-cis-phytoene synthase: OYT1_ch0654.
